# Toluene degradation - Azonexus hydrophilus
KEGG pathway ahv00623
Organism: Azonexus hydrophilus (Prokaryotes > Bacteria > Betaproteobacteria > Azonexus)
The steps and any description are KEGG's general ones. This genome's genes are matched to them by orthology.
Class: Metabolism > Xenobiotics biodegradation and metabolism

Reactions:
3-Chloro-2-methyldienelactone => 3-Chloro-2-methylmaleylacetate. 3-Chloro-2-methyldienelactone + H2O <=> 3-Chloro-2-methylmaleylacetate (R09220, EC 3.1.1.45). Catalysed by carboxymethylenebutenolidase: AADV58_00575.
2-Chloro-5-methyl-cis-dienelactone => 2-Chloro-5-methylmaleylacetate. 2-Chloro-5-methyl-cis-dienelactone + H2O <=> 2-Chloro-5-methylmaleylacetate (R09222, EC 3.1.1.45). Catalysed by carboxymethylenebutenolidase: AADV58_00575.
